# Peroxisome - Lysinibacter sp. HNR
KEGG pathway lyh04146
Organism: Lysinibacter sp. HNR (Prokaryotes > Bacteria > Actinomycetota > Lysinibacter)
Projected from a reference pathway through KEGG orthologs, so not all of it need apply to this organism.
Only part of this genome's gene assignments is listed here.
Class: Cellular Processes > Transport and catabolism

Peroxisomes are essential organelles that play a key role in redox signalling and lipid homeostasis. They contribute to many crucial metabolic processes such as fatty acid oxidation, biosynthesis of ether lipids and free radical detoxification. The biogenesis of peroxisomes starts with the early peroxins PEX3, PEX16 and PEX19 and proceeds via several steps. The import of membrane proteins into peroxisomes needs PEX19 for recognition, targeting and insertion via docking at PEX3. Matrix proteins in the cytosol are recognized by peroxisomal targeting signals (PTS) and transported to the docking complex at the peroxisomal membrane. Peroxisomes' deficiencies lead to severe and often fatal inherited peroxisomal disorders (PD). PDs are usually classified in two groups. The first group is disorders of peroxisome biogenesis which include Zellweger syndrome, and the second group is single peroxisomal enzyme deficiencies.

Genes:
FrondiHNR_03595: NADP-dependent isocitrate dehydrogenase [K00031; EC 1.1.1.42]
FrondiHNR_02675: acyl-CoA dehydrogenase [K00232; EC 1.3.3.6]
FrondiHNR_05915: long-chain-fatty-acid--CoA ligase [K01897; EC 6.2.1.3]
FrondiHNR_08330: long-chain fatty acid--CoA ligase [K01897; EC 6.2.1.3]
nudC (FrondiHNR_07790): NAD(+) diphosphatase [K03426; EC 3.6.1.22]
FrondiHNR_03790: catalase [K03781; EC 1.11.1.6]
FrondiHNR_06695: superoxide dismutase [K04564; EC 1.15.1.1]
